L-cysteine biosynthesis in Vibrio comitans NBRC 102076

Class: Amino-acid biosynthesis. Proteins placed by automatic annotation (unreviewed entries).

Sub-pathway: L-cysteine from L-serine
Step 1 of 2: serine O-acetyltransferase (EC 2.3.1.30). Genes: cysE (VCO01S_33940, A0A4Y3IRL6)
  L-serine + acetyl-CoA = O-acetyl-L-serine + CoA [RHEA:24560]
Step 2 of 2: cysteine synthase (EC 2.5.1.47). Genes: VCO01S_06810 (A0A4Y3IKN5)
  O-acetyl-L-serine + hydrogen sulfide = L-cysteine + acetate [RHEA:14829]
